# Vancomycin resistance - Phocoenobacter atlanticus
KEGG pathway patl01502
Organism: Phocoenobacter atlanticus (Prokaryotes > Bacteria > other Gammaproteobacteria > Phocoenobacter)
Genes are placed on KEGG's reference pathway by orthology. The organism may not use every step.
Class: Human Diseases > Drug resistance: antimicrobial

Genes:
- KGI96_10905: D-alanine--D-alanine ligase [K01921; EC 6.3.2.4]
- alr (KGI96_02485): alanine racemase [K01775; EC 5.1.1.1]
- murF (KGI96_00840): UDP-N-acetylmuramoyl-tripeptide--D-alanyl-D-alanine ligase [K01929; EC 6.3.2.10]
- mraY (KGI96_00845): phospho-N-acetylmuramoyl-pentapeptide-transferase [K01000; EC 2.7.8.13]
- murG (KGI96_10895): undecaprenyldiphospho-muramoylpentapeptide beta-N-acetylglucosaminyltransferase [K02563; EC 2.4.1.227]
